Drug metabolism in Mus musculus (part 3 of 4)
Subsystem of Mouse-GEM, a genome-scale metabolic model of Mus musculus, version 2.1.0. It holds 572 reactions and 60 genes.

289. efflux of 2-hydroxy-atorvastatin-lactone-glucuronide into bile
   ATP [cytosol] + H2O [cytosol] + 2-hydroxy-atorvastatin-lactone-glucuronide [cytosol] -> ADP [cytosol] + H+ [cytosol] + Pi [cytosol] + 2-hydroxy-atorvastatin-lactone-glucuronide [extracellular]
   Genes: Abcc2 or Abcb1a
   Evidence: PMID 17470524, 16258024

290. cytochrome P450 (atorvastatin-lactone), EC 1.14.13.-, 1.14.14.1
   H+ + NADPH + O2 + atorvastatin-lactone -> H2O + NADP+ + 4-hydroxy-atorvastatin-lactone / para-hydroxy-atorvastatin lactone  (endoplasmic reticulum)
   Genes: Cyp3a16 or Cyp3a41a or Cyp3a41b or Cyp3a44 or Cyp3a13
   Evidence: PMID 14531725, 9804052, 12036392, 15998357, 16388406, 18720283

291. 4HATVLACitr
   4-hydroxy-atorvastatin-lactone / para-hydroxy-atorvastatin lactone [endoplasmic reticulum] <-> 4-hydroxy-atorvastatin-lactone / para-hydroxy-atorvastatin lactone [cytosol]

292. conversion of 4-hydroxy-atorvastatin-lactone to its acid form in hepatocytes, EC 3.1.1.2
   H2O + 4-hydroxy-atorvastatin-lactone / para-hydroxy-atorvastatin lactone -> H+ + 4-hydroxy-atorvastatin-acid / para-hydroxy-atorvastatin acid  (cytosol)
   Genes: Pon3
   Evidence: PMID 11038166, 14531725, 11950779

293. efflux of 4-hydroxy-atorvastatin-acid into bile
   ATP [cytosol] + H2O [cytosol] + 4-hydroxy-atorvastatin-acid / para-hydroxy-atorvastatin acid [cytosol] -> ADP [cytosol] + H+ [cytosol] + Pi [cytosol] + 4-hydroxy-atorvastatin-acid / para-hydroxy-atorvastatin acid [extracellular]
   Genes: Abcc2 or Abcb1a
   Evidence: PMID 17470524, 16258024

294. efflux of 4-hydroxy-atorvastatin-acid into portal blood
   4-hydroxy-atorvastatin-acid / para-hydroxy-atorvastatin acid [cytosol] <-> 4-hydroxy-atorvastatin-acid / para-hydroxy-atorvastatin acid [extracellular]
   Evidence: PMID 14531725, 9804052, 12036392, 18720283

295. conversion of 4-hydroxy-atorvastatin-lactone to its acid form in hepatocytes
   ATP + 4-hydroxy-atorvastatin-acid / para-hydroxy-atorvastatin acid -> AMP + PPi + 4-hydroxy-atorvastatin-lactone / para-hydroxy-atorvastatin lactone  (cytosol)
   Evidence: PMID 11038166, 14531725, 11950779

296. efflux of 4-hydroxy-atorvastatin-lactone into bile
   ATP [cytosol] + H2O [cytosol] + 4-hydroxy-atorvastatin-lactone / para-hydroxy-atorvastatin lactone [cytosol] -> ADP [cytosol] + H+ [cytosol] + Pi [cytosol] + 4-hydroxy-atorvastatin-lactone / para-hydroxy-atorvastatin lactone [extracellular]
   Genes: Abcc2 or Abcb1a
   Evidence: PMID 17470524, 16258024

297. efflux of 4-hydroxy-atorvastatin-lactone into portal blood
   4-hydroxy-atorvastatin-lactone / para-hydroxy-atorvastatin lactone [cytosol] <-> 4-hydroxy-atorvastatin-lactone / para-hydroxy-atorvastatin lactone [extracellular]
   Evidence: PMID 14531725, 9804052, 12036392, 18720283

298. 4HATVACIDitr
   4-hydroxy-atorvastatin-acid / para-hydroxy-atorvastatin acid [endoplasmic reticulum] <-> 4-hydroxy-atorvastatin-acid / para-hydroxy-atorvastatin acid [cytosol]

299. UDP glucuronosyltransferase (atorvastatin-lactone), EC 2.4.1.17
   UDP-glucuronate + atorvastatin-lactone -> H+ + UDP + atorvastatin-lactone-ether-glucuronide / G3  (endoplasmic reticulum)
   Genes: Ugt2b1 or Ugt1a1 or Ugt1a9 or Ugt1a2 or Ugt1a5
   Evidence: PMID 17470524

300. atorvastatin-lactone-ether... hydrolysis
   H2O + atorvastatin-lactone-ether-glucuronide / G3 -> glucuronate + atorvastatin-lactone  (endoplasmic reticulum)
   Evidence: PMID 17470524

301. ATVACIDitr
   atorvastatin-acid [cytosol] <-> atorvastatin-acid [endoplasmic reticulum]

302. oxidation of atorvastatin acid to 2-hydroxy-atorvastatin-acid in hepatocytes, EC 1.14.13.-, 1.14.14.1
   H+ + NADPH + O2 + atorvastatin-acid -> H2O + NADP+ + 2-hydroxy-atorvastatin-acid / ortho-hydroxy-atorvastatin acid  (endoplasmic reticulum)
   Genes: Cyp3a16 or Cyp3a41a or Cyp3a41b or Cyp3a44 or Cyp2c65 or Cyp2c66 or Cyp3a13
   Evidence: PMID 14531725, 9804052, 12036392, 15998357, 16388406, 18720283

303. glucuronidation of 2-hydroxy-atorvastatin-acid in hepatocytes, EC 2.4.1.17
   UDP-glucuronate + 2-hydroxy-atorvastatin-acid / ortho-hydroxy-atorvastatin acid -> UDP + 2-hydroxy-atorvastatin-acyl-glucuronide  (endoplasmic reticulum)
   Genes: Ugt1a2 or Ugt1a5
   Evidence: PMID 17470524, 16258024

304. 2HATVACIDGLUCitr
   2-hydroxy-atorvastatin-acyl-glucuronide [endoplasmic reticulum] <-> 2-hydroxy-atorvastatin-acyl-glucuronide [cytosol]

305. efflux of 2-hydroxy-atorvastatin-acyl-glucuronide into bile
   ATP [cytosol] + H2O [cytosol] + 2-hydroxy-atorvastatin-acyl-glucuronide [cytosol] -> ADP [cytosol] + H+ [cytosol] + Pi [cytosol] + 2-hydroxy-atorvastatin-acyl-glucuronide [extracellular]
   Genes: Abcc2 or Abcb1a
   Evidence: PMID 17470524, 16258024

306. 2HATVACIDitr
   2-hydroxy-atorvastatin-acid / ortho-hydroxy-atorvastatin acid [endoplasmic reticulum] <-> 2-hydroxy-atorvastatin-acid / ortho-hydroxy-atorvastatin acid [cytosol]

307. conversion of 2-hydroxy-atorvastatin-acid to its lactone form in hepatocytes
   ATP + 2-hydroxy-atorvastatin-acid / ortho-hydroxy-atorvastatin acid -> AMP + PPi + 2-hydroxy-atorvastatin-lactone / ortho-hydroxy-atorvastatin lactone  (cytosol)
   Evidence: PMID 11038166, 14531725, 11950779

308. conversion of 2-hydroxy-atorvastatin-lactone to its acid form in hepatocytes, EC 3.1.1.2
   H2O + 2-hydroxy-atorvastatin-lactone / ortho-hydroxy-atorvastatin lactone -> H+ + 2-hydroxy-atorvastatin-acid / ortho-hydroxy-atorvastatin acid  (cytosol)
   Genes: Pon3
   Evidence: PMID 11038166, 14531725, 11950779

309. efflux of 2-hydroxy-atorvastatin-acid into bile
   ATP [cytosol] + H2O [cytosol] + 2-hydroxy-atorvastatin-acid / ortho-hydroxy-atorvastatin acid [cytosol] -> ADP [cytosol] + H+ [cytosol] + Pi [cytosol] + 2-hydroxy-atorvastatin-acid / ortho-hydroxy-atorvastatin acid [extracellular]
   Genes: Abcc2 or Abcb1a
   Evidence: PMID 17470524, 16258024

310. efflux of 2-hydroxy-atorvastatin-acid into portal blood
   2-hydroxy-atorvastatin-acid / ortho-hydroxy-atorvastatin acid [cytosol] <-> 2-hydroxy-atorvastatin-acid / ortho-hydroxy-atorvastatin acid [extracellular]
   Evidence: PMID 14531725, 9804052, 12036392, 18720283

311. efflux of 2-hydroxy-atorvastatin-lactone into bile
   ATP [cytosol] + H2O [cytosol] + 2-hydroxy-atorvastatin-lactone / ortho-hydroxy-atorvastatin lactone [cytosol] -> ADP [cytosol] + H+ [cytosol] + Pi [cytosol] + 2-hydroxy-atorvastatin-lactone / ortho-hydroxy-atorvastatin lactone [extracellular]
   Genes: Abcc2 or Abcb1a
   Evidence: PMID 17470524, 16258024

312. efflux of 2-hydroxy-atorvastatin-lactone into portal blood
   2-hydroxy-atorvastatin-lactone / ortho-hydroxy-atorvastatin lactone [cytosol] <-> 2-hydroxy-atorvastatin-lactone / ortho-hydroxy-atorvastatin lactone [extracellular]
   Evidence: PMID 14531725, 9804052, 12036392, 18720283

313. oxidation of atorvastatin acid to 4-hydroxy-atorvastatin-acid in hepatocytes, EC 1.14.13.-, 1.14.14.1
   H+ + NADPH + O2 + atorvastatin-acid -> H2O + NADP+ + 4-hydroxy-atorvastatin-acid / para-hydroxy-atorvastatin acid  (endoplasmic reticulum)
   Genes: Cyp3a16 or Cyp3a41a or Cyp3a41b or Cyp3a44 or Cyp2c65 or Cyp2c66 or Cyp3a13
   Evidence: PMID 14531725, 9804052, 12036392, 15998357, 16388406, 18720283

314. UDP glucuronosyltransferase (atorvastatin-acid), EC 2.4.1.17
   UDP-glucuronate + atorvastatin-acid -> UDP + atorvastatin-acyl-glucuronide / G2  (endoplasmic reticulum)
   Genes: Ugt2b1 or Ugt1a1 or Ugt1a9 or Ugt1a2 or Ugt1a5
   Evidence: PMID 17470524

315. spontaneous conversion of glucuronide (G2) to lactone form of atorvastatin
   atorvastatin-acyl-glucuronide / G2 -> glucuronate + atorvastatin-lactone  (endoplasmic reticulum)
   Evidence: PMID 17470524

316. UDP glucuronosyltransferase (atorvastatin-acid), EC 2.4.1.17
   2 UDP-glucuronate + atorvastatin-acid -> 2 H+ + 2 UDP + atorvastatin-ether-glucuronide -G1  (endoplasmic reticulum)
   Genes: Ugt1a9 or Ugt1a2 or Ugt1a5
   Evidence: PMID 17470524

317. atorvastatin-ether-glucuronide -G1 hydrolysis
   2 H2O + atorvastatin-ether-glucuronide -G1 -> 2 glucuronate + atorvastatin-acid  (endoplasmic reticulum)
   Evidence: PMID 17470524

318. uptake of torasemide into hepatocytes via OAT1
   AKG [cytosol] + Na+ [extracellular] + Torasemide [extracellular] <-> AKG [extracellular] + Na+ [cytosol] + Torasemide [cytosol]
   Genes: Slc22a6
   Evidence: PMID 15039295, 16934049, 15592327, 10919840

319. uptake of torasemide into enterocytes via diffusion
   Torasemide [extracellular] <-> Torasemide [cytosol]

320. TMDitr
   Torasemide [cytosol] <-> Torasemide [endoplasmic reticulum]

321. tolyl methylhydroxylation of torasemide in hepatocytes, EC 1.14.13.-
   H+ + NADPH + O2 + Torasemide -> H2O + NADP+ + Torasemide-M1  (endoplasmic reticulum)
   Genes: Cyp2c29 or Cyp2c38 or Cyp2c39 or Cyp2c65 or Cyp2c66
   Evidence: PMID 7891318, 9474471, 15592327, 16969365, 19442083

322. oxidation of torasemide-M1 to M5 in hepatocytes, EC 1.14.13.-
   O2 + Torasemide-M1 -> H+ + H2O + Torasemide-M5  (endoplasmic reticulum)
   Genes: Cyp2c29 or Cyp2c38 or Cyp2c39 or Cyp2c65 or Cyp2c66
   Evidence: PMID 7891318, 9474471, 15592327, 16969365, 19442083

323. TMDM5itr
   Torasemide-M5 [cytosol] <-> Torasemide-M5 [endoplasmic reticulum]

324. TMDM1itr
   Torasemide-M1 [endoplasmic reticulum] <-> Torasemide-M1 [cytosol]

325. hydroxylation of torasemide to torasemide-M3 in hepatocytes
   H+ + NADPH + O2 + Torasemide -> H2O + NADP+ + Torasemide-M3  (endoplasmic reticulum)
   Evidence: PMID 7891318, 9474471, 15592327, 16969365, 19442083

326. TMDM3itr
   Torasemide-M3 [cytosol] <-> Torasemide-M3 [endoplasmic reticulum]

327. efflux of losartan by P-gp from the enterocytes into lumen, EC 7.6.2.2
   ATP [cytosol] + H2O [cytosol] + Losartan [cytosol] -> ADP [cytosol] + H+ [cytosol] + Pi [cytosol] + Losartan [extracellular]
   Genes: Abcb1a
   Evidence: PMID 20103563

328. uptake of losartan via diffusion into enterocytes
   Losartan [extracellular] <-> Losartan [cytosol]
   Evidence: PMID 10725273, 18824524

329. LSTNitr
   Losartan [cytosol] <-> Losartan [endoplasmic reticulum]

330. oxidation of losartan to active metabolite EXP3174 (M6) in hepatocytes, EC 1.14.13.-
   O2 + Losartan -> H+ + H2O + Losartan-E3174/ losartan-M6  (endoplasmic reticulum)
   Genes: Cyp2c29 or Cyp2c38 or Cyp2c39 or Cyp2c65 or Cyp2c66 or Cyp3a13
   Evidence: PMID 16029066, 7736913, 1352222, 8529329, 7736926, 11408373

331. glucuronidation of losartan-M6 to losartan-M4 in hepatocytes
   UDP-glucuronate + Losartan-E3174/ losartan-M6 -> UDP + Losartan-M4 (glucuronide derivative)  (endoplasmic reticulum)
   Evidence: PMID 16029066, 1352222, 18378273

332. LSTNM4itr
   Losartan-M4 (glucuronide derivative) [cytosol] <-> Losartan-M4 (glucuronide derivative) [endoplasmic reticulum]

333. LST4EXPitr
   Losartan-E3174/ losartan-M6 [endoplasmic reticulum] <-> Losartan-E3174/ losartan-M6 [cytosol]

334. formation of losartan-N1-glucuronide in hepatocytes, EC 2.4.1.17
   UDP-glucuronate + Losartan -> UDP + Losartan-N1-glucuronide  (endoplasmic reticulum)
   Genes: Ugt1a9
   Evidence: PMID 18378273

335. LSTN1GLUCitr
   Losartan-N1-glucuronide [cytosol] <-> Losartan-N1-glucuronide [endoplasmic reticulum]

336. oxidation of losartan to Losartan-M1 in hepatocytes, EC 1.14.13.-
   H+ + NADPH + O2 + Losartan -> H2O + NADP+ + Losartan-M1  (endoplasmic reticulum)
   Genes: Cyp2c29 or Cyp2c38 or Cyp2c39 or Cyp2c65 or Cyp2c66 or Cyp3a13
   Evidence: PMID 16029066, 1352222, 18378273

337. LSTNM1itr
   Losartan-M1 [cytosol] <-> Losartan-M1 [endoplasmic reticulum]

338. oxidation of losartan to Losartan-M2 in hepatocytes, EC 1.14.13.-
   H+ + NADPH + O2 + Losartan -> H2O + NADP+ + Losartan-M2  (endoplasmic reticulum)
   Genes: Cyp2c29 or Cyp2c38 or Cyp2c39 or Cyp2c65 or Cyp2c66 or Cyp3a13
   Evidence: PMID 16029066, 1352222, 18378273

339. LSTNM2itr
   Losartan-M2 [cytosol] <-> Losartan-M2 [endoplasmic reticulum]

340. oxidation of losartan to Losartan-M5 in hepatocytes, EC 1.14.13.-
   H+ + NADPH + O2 + Losartan -> H2O + NADP+ + Losartan-M5  (endoplasmic reticulum)
   Genes: Cyp2c29 or Cyp2c38 or Cyp2c39 or Cyp2c65 or Cyp2c66 or Cyp3a13
   Evidence: PMID 16029066, 1352222, 18378273

341. LSTNM5itr
   Losartan-M5 [cytosol] <-> Losartan-M5 [endoplasmic reticulum]

342. UDP glucuronosyltransferase (Losartan), EC 2.4.1.17
   UDP-glucuronate + Losartan -> UDP + Losartan-N2-glucuronide / Losartan-M7  (endoplasmic reticulum)
   Genes: Ugt2b1 or Ugt1a9 or Ugt1a1 or Ugt1a2 or Ugt1a5
   Evidence: PMID 16029066, 1352222, 18378273

343. LSTNM7itr
   Losartan-N2-glucuronide / Losartan-M7 [endoplasmic reticulum] <-> Losartan-N2-glucuronide / Losartan-M7 [cytosol]

344. uptake of Losartan-N2-glucuronide / Losartan-M7 into hepatocytes via diffusion
   Losartan-N2-glucuronide / Losartan-M7 [extracellular] <-> Losartan-N2-glucuronide / Losartan-M7 [cytosol]
   Evidence: PMID 16029066

345. efflux of Losartan-N1-glucuronide into hepatic vein
   Losartan-N1-glucuronide [cytosol] <-> Losartan-N1-glucuronide [extracellular]
   Evidence: PMID 9918907, 16029066, 9518174, 1352222

346. efflux of Losartan-M1 into hepatic vein
   Losartan-M1 [cytosol] <-> Losartan-M1 [extracellular]
   Evidence: PMID 9918907, 16029066, 9518174, 1352222

347. efflux of Losartan-M2 into hepatic vein
   Losartan-M2 [cytosol] <-> Losartan-M2 [extracellular]
   Evidence: PMID 9918907, 16029066, 9518174, 1352222

348. efflux of Losartan-M4 (glucuronide derivative) into hepatic vein
   Losartan-M4 (glucuronide derivative) [cytosol] <-> Losartan-M4 (glucuronide derivative) [extracellular]
   Evidence: PMID 9918907, 16029066, 9518174, 1352222

349. efflux of Losartan-M5 into hepatic vein
   Losartan-M5 [cytosol] <-> Losartan-M5 [extracellular]
   Evidence: PMID 9918907, 16029066, 9518174, 1352222

350. efflux of N-desmethyl-rosuvastatin into bile, EC 7.6.2.2
   ATP [cytosol] + H2O [cytosol] + N-desmethyl-rosuvastatin [cytosol] -> ADP [cytosol] + H+ [cytosol] + Pi [cytosol] + N-desmethyl-rosuvastatin [extracellular]
   Genes: Abcg2
   Note: https://link.springer.com/chapter/10.1007/978-1-4419-0840-7_2

351. oxidation of nifepine to nitropyridine metabolite in hepatocytes
   NADP+ + nifedipine -> H+ + NADPH + Nitropyridine metabolite of nifedipine  (cytosol)
   Evidence: PMID 3203042, 12814972, 3609112

352. exit of nitropyridine metabolite of nifedipine into portal vein
   Nitropyridine metabolite of nifedipine [cytosol] <-> Nitropyridine metabolite of nifedipine [extracellular]
   Evidence: PMID 3203042

353. NFDNPYitr
   Nitropyridine metabolite of nifedipine [cytosol] <-> Nitropyridine metabolite of nifedipine [endoplasmic reticulum]

354. demethylation of nitropyridine metabolite of nifedipine in hepatocytes
   SAH + Nitropyridine metabolite of nifedipine -> SAM + acid metabolite of nifedipine  (endoplasmic reticulum)
   Evidence: PMID 3203042, 12814972, 3609112

355. oxidation of acid metabolite of nifedipine in hepatocytes, EC 1.14.13.-, 1.14.14.1
   H+ + NADPH + O2 + acid metabolite of nifedipine -> H2O + NADP+ + hydroxy metabolite of nifedipine  (endoplasmic reticulum)
   Genes: Cyp3a16 or Cyp3a41a or Cyp3a41b or Cyp3a44 or Cyp3a13
   Evidence: PMID 3203042, 12814972, 3609112

356. NFDOHitr
   hydroxy metabolite of nifedipine [endoplasmic reticulum] <-> hydroxy metabolite of nifedipine [cytosol]

357. lactonization of hydroxy metabolite of nifedipine in hepatocytes
   H+ + hydroxy metabolite of nifedipine <-> H2O + lactone form of nifedipine  (cytosol)
   Evidence: PMID 3203042, 12814972, 3609112

358. exit of lactone form of nifedipine into portal vein
   lactone form of nifedipine [cytosol] <-> lactone form of nifedipine [extracellular]
   Evidence: PMID 3203042

359. exit of hydroxy metabolite of nifedipine into portal vein
   hydroxy metabolite of nifedipine [cytosol] <-> hydroxy metabolite of nifedipine [extracellular]
   Evidence: PMID 3203042

360. NFDACitr
   acid metabolite of nifedipine [endoplasmic reticulum] <-> acid metabolite of nifedipine [cytosol]

361. exit of acid metabolite of nifedipine into portal vein
   acid metabolite of nifedipine [cytosol] <-> acid metabolite of nifedipine [extracellular]
   Evidence: PMID 3203042

362. efflux of pitavastatin-M3 into bile, EC 7.6.2.2
   ATP [cytosol] + H2O [cytosol] + pitavastatin-M3 [cytosol] -> ADP [cytosol] + H+ [cytosol] + Pi [cytosol] + pitavastatin-M3 [extracellular]
   Genes: Abcg2
   Note: https://link.springer.com/chapter/10.1007/978-1-4419-0840-7_2

363. efflux of rosuvastatin-5S-lactone into bile, EC 7.6.2.2
   ATP [cytosol] + H2O [cytosol] + rosuvastatin-5S-lactone [cytosol] -> ADP [cytosol] + H+ [cytosol] + Pi [cytosol] + rosuvastatin-5S-lactone [extracellular]
   Genes: Abcg2
   Note: https://link.springer.com/chapter/10.1007/978-1-4419-0840-7_2

364. conversion of lactone to open acid form of rosuvastatin, EC 3.1.1.81
   H2O + rosuvastatin-5S-lactone -> H+ + rosuvastatin  (cytosol)
   Genes: Pon3
   Evidence: PMID 14693307, 11256847, 22108655, 11950779, 15801541

365. efflux of thiomethyl-sulphoxide-acetaminophen-glucuronide into hepatic vein
   ATP [cytosol] + H2O [cytosol] + thiomethyl-sulphoxide-acetaminophen-glucuronide [cytosol] -> ADP [cytosol] + H+ [cytosol] + Pi [cytosol] + thiomethyl-sulphoxide-acetaminophen-glucuronide [extracellular]
   Evidence: PMID 1026559, 11215692

366. 3OHACMPitr
   3-hydroxy-acetaminophen [cytosol] <-> 3-hydroxy-acetaminophen [endoplasmic reticulum]

367. AM1ACCSitr
   AM1Ac (cyclosporine) [cytosol] <-> AM1Ac (cyclosporine) [endoplasmic reticulum]

368. AM1CGLCitr
   AM1c-glucuronide (cyclosporine) [cytosol] <-> AM1c-glucuronide (cyclosporine) [endoplasmic reticulum]

369. EPOXTACitr
   31-O-Desmethyl,19-Hydroxy,37, 39-Epoxy-tacrolimus [cytosol] <-> 31-O-Desmethyl,19-Hydroxy,37, 39-Epoxy-tacrolimus [endoplasmic reticulum]

370. FVSTETitr
   des-isopropyl-dihydro-fluvastatin-tetranor [cytosol] <-> des-isopropyl-dihydro-fluvastatin-tetranor [endoplasmic reticulum]

371. glucuronidation of des-isopropyl-dihydro-fluvastatin-tetranor
   UDP-glucuronate + des-isopropyl-dihydro-fluvastatin-tetranor -> H+ + UDP + des-isopropyl-dihydro-fluvastatin-tetranor-glucuronide  (endoplasmic reticulum)
   Evidence: PMID 8104114

372. FVSTETGLUitr
   des-isopropyl-dihydro-fluvastatin-tetranor-glucuronide [cytosol] <-> des-isopropyl-dihydro-fluvastatin-tetranor-glucuronide [endoplasmic reticulum]

373. GTACMPitr
   glucuronide-thiomethyl-acetaminophen conjugate [cytosol] <-> glucuronide-thiomethyl-acetaminophen conjugate [endoplasmic reticulum]

374. TSACMGLUCitr
   thiomethyl-sulphoxide-acetaminophen-glucuronide [cytosol] <-> thiomethyl-sulphoxide-acetaminophen-glucuronide [endoplasmic reticulum]

375. H2O2itr
   H2O2 [endoplasmic reticulum] <-> H2O2 [cytosol]
   Genes: Aqp11 or Aqp8
   Evidence: PMID 31546170

376. UDPRIBc
   H2O + NAD+ + UDP-glucuronate -> CO2 + NADH + udp-ribose  (cytosol)

377. PAPSitr
   PAPS [endoplasmic reticulum] <-> PAPS [cytosol]

378. sulphation of acetaminophen in hepatocytes, EC 2.8.2.1
   PAPS + acetaminophen/paracetamol -> H+ + PAP + sulphate-conjugate-acetaminophen  (cytosol)
   Genes: Sult1a1
   Evidence: PMID 2088871, 11535246, 9194521, 11215692

379. efflux of acetaminophen-sulphate into hepatic vein
   ATP [cytosol] + H2O [cytosol] + sulphate-conjugate-acetaminophen [cytosol] -> ADP [cytosol] + H+ [cytosol] + Pi [cytosol] + sulphate-conjugate-acetaminophen [extracellular]
   Genes: Abcc3 or Abcc4
   Evidence: PMID 17640958

380. conjugation of cyclosporine with sulphate for excretion in hepatocytes
   PAPS + cyclosporine -> H+ + PAP + cyclosporine-sulphate  (cytosol)
   Evidence: PMID 8361996

381. efflux of cyclosporine-sulphate into bile
   ATP [cytosol] + H2O [cytosol] + cyclosporine-sulphate [cytosol] -> ADP [cytosol] + H+ [cytosol] + Pi [cytosol] + cyclosporine-sulphate [extracellular]
   Evidence: PMID 8361996, 8595701, 3276417, 1788988
   Note: https://link.springer.com/chapter/10.1007/978-1-4419-0840-7_2

382. efflux of cyclosporine-sulphate into hepatic vein
   cyclosporine-sulphate [cytosol] <-> cyclosporine-sulphate [extracellular]
   Evidence: PMID 8361996, 8595701, 3276417, 1788988
   Note: https://link.springer.com/chapter/10.1007/978-1-4419-0840-7_2

383. sulphation of thiomethyl-acetaminophen conjugate in hepatocytes
   PAPS + thiomethyl-conjugate-acetaminophen -> H+ + PAP + sulphate-conjugate of thiomethyl-acetaminophen  (cytosol)
   Evidence: PMID 1026559

384. efflux of sulphate-thiomethyl-acetaminophen conjugate into hepatic vein
   ATP [cytosol] + H2O [cytosol] + sulphate-conjugate of thiomethyl-acetaminophen [cytosol] -> ADP [cytosol] + H+ [cytosol] + Pi [cytosol] + sulphate-conjugate of thiomethyl-acetaminophen [extracellular]
   Evidence: PMID 1026559, 11215692

385. sulphation of thiomethyl-sulphoxide-conjugate of acetaminophen in hepatocytes
   PAPS + thiomethyl-sulphoxide-conjugate-acetaminophen -> H+ + PAP + thiomethyl-sulphoxide-acetaminophen-sulphate  (cytosol)
   Evidence: PMID 1026559

386. efflux of thiomethyl-sulphoxide-acetaminophen-sulphate into hepatic vein
   ATP [cytosol] + H2O [cytosol] + thiomethyl-sulphoxide-acetaminophen-sulphate [cytosol] -> ADP [cytosol] + H+ [cytosol] + Pi [cytosol] + thiomethyl-sulphoxide-acetaminophen-sulphate [extracellular]
   Evidence: PMID 1026559, 11215692

387. oxidation of tacrolimus in hepatocytes, EC 1.14.13.-, 1.14.14.1
   H+ + NADPH + O2 + Tacrolimus -> 12-HT or M-VI, 12-hydroxy tacrolimus + H2O + NADP+  (endoplasmic reticulum)
   Genes: Cyp3a16 or Cyp3a41a or Cyp3a41b or Cyp3a44 or Cyp3a13
   Evidence: PMID 16501005, 12190331, 7536652, 1382896, 17965516

388. 12HTACRitr
   12-HT or M-VI, 12-hydroxy tacrolimus [endoplasmic reticulum] <-> 12-HT or M-VI, 12-hydroxy tacrolimus [cytosol]

389. efflux of 12-hydroxy tacrolimus into intestinal lumen by ABC transporter
   ATP [cytosol] + 12-HT or M-VI, 12-hydroxy tacrolimus [cytosol] + H2O [cytosol] -> ADP [cytosol] + 12-HT or M-VI, 12-hydroxy tacrolimus [extracellular] + H+ [cytosol] + Pi [cytosol]
   Evidence: PMID 12190331

390. exit of 12-hydroxy tacrolimus into portal blood
   12-HT or M-VI, 12-hydroxy tacrolimus [cytosol] <-> 12-HT or M-VI, 12-hydroxy tacrolimus [extracellular]
   Evidence: PMID 12676880, 8732283

391. 13-O-desmethyl tacrolimus,... to 13,31-O-Didesmethyl-tacrolimus conversion
   13-O-desmethyl tacrolimus, 13-DMT or M-I + H+ + SAH -> 13,31-O-Didesmethyl-tacrolimus + SAM  (endoplasmic reticulum)
   Evidence: PMID 12190331, 7536652, 17965516

392. 13HTACRitr
   13,31-O-Didesmethyl-tacrolimus [endoplasmic reticulum] <-> 13,31-O-Didesmethyl-tacrolimus [cytosol]

393. efflux of 13,31-O-Didesmethyl-tacrolimus into bile
   ATP [cytosol] + 13,31-O-Didesmethyl-tacrolimus [cytosol] + H2O [cytosol] -> ADP [cytosol] + 13,31-O-Didesmethyl-tacrolimus [extracellular] + H+ [cytosol] + Pi [cytosol]
   Evidence: PMID 10348790, 17965516, 12190331, 7534100

394. exit of 13,31-O-Didesmethyl-tacrolimus into hepatic vein
   13,31-O-Didesmethyl-tacrolimus [cytosol] -> 13,31-O-Didesmethyl-tacrolimus [extracellular]
   Evidence: PMID 10348790, 17965516, 12190331, 7534100

395. SAH to 13,31-O-Didesmethyl-tacrolimus conversion
   H+ + SAH + 31-DMT or M-II, 31-O-desmethyl tacrolimus -> 13,31-O-Didesmethyl-tacrolimus + SAM  (endoplasmic reticulum)
   Evidence: PMID 12190331, 7536652, 17965516

396. demthylation of tacrolimus to 13-O-desmethyl tacrolimus in hepatocytes
   H+ + SAH + Tacrolimus -> 13-O-desmethyl tacrolimus, 13-DMT or M-I + SAM  (endoplasmic reticulum)
   Evidence: PMID 16501005, 12190331, 7536652, 1382896

397. 13-O-desmethyl tacrolimus to 13,15-O-didesmethyl tacrolimus conversion
   13-O-desmethyl tacrolimus, 13-DMT or M-I + H+ + SAH -> 13,15-O-didesmethyl tacrolimus + SAM  (endoplasmic reticulum)
   Evidence: PMID 16501005, 12190331, 7536652, 1382896

398. 1513TACRitr
   13,15-O-didesmethyl tacrolimus [endoplasmic reticulum] <-> 13,15-O-didesmethyl tacrolimus [cytosol]

399. 13,15-O-didesmethyl tacrolimus phosphorylation
   ATP [cytosol] + 13,15-O-didesmethyl tacrolimus [cytosol] + H2O [cytosol] -> ADP [cytosol] + 13,15-O-didesmethyl tacrolimus [extracellular] + H+ [cytosol] + Pi [cytosol]
   Evidence: PMID 12190331

400. exit of 13,15-O-didesmethyl tacrolimus into portal blood
   13,15-O-didesmethyl tacrolimus [cytosol] <-> 13,15-O-didesmethyl tacrolimus [extracellular]
   Evidence: PMID 12676880, 8732283

401. 13DMTitr
   13-O-desmethyl tacrolimus, 13-DMT or M-I [endoplasmic reticulum] <-> 13-O-desmethyl tacrolimus, 13-DMT or M-I [cytosol]

402. efflux of 13-O-desmethyl tacrolimus into intestinal lumen by ABC transporter
   ATP [cytosol] + 13-O-desmethyl tacrolimus, 13-DMT or M-I [cytosol] + H2O [cytosol] -> ADP [cytosol] + 13-O-desmethyl tacrolimus, 13-DMT or M-I [extracellular] + H+ [cytosol] + Pi [cytosol]
   Evidence: PMID 12190331

403. exit of 13-O-desmethyl tacrolimus into portal blood
   13-O-desmethyl tacrolimus, 13-DMT or M-I [cytosol] <-> 13-O-desmethyl tacrolimus, 13-DMT or M-I [extracellular]
   Evidence: PMID 12676880, 8732283

404. oxidation of 4-OH-midazolam to 1,4-Dihydroxy-midazolam in hepatocytes, EC 1.14.13.-, 1.14.14.1
   H+ + NADPH + O2 + 4-OH-midazolam -> 1,4-Dihydroxy-midazolam + H2O + NADP+  (endoplasmic reticulum)
   Genes: Cyp3a16 or Cyp3a41a or Cyp3a41b or Cyp3a44 or Cyp3a13
   Evidence: PMID 8689807, 3196361, 8185679, 18256203, 17635335

405. 14HMDZitr
   1,4-Dihydroxy-midazolam [endoplasmic reticulum] <-> 1,4-Dihydroxy-midazolam [cytosol]

406. efflux of 1,4-Dihydroxy-midazolam into hepatic vein
   1,4-Dihydroxy-midazolam [cytosol] <-> 1,4-Dihydroxy-midazolam [extracellular]
   Evidence: PMID 18256203, 7199324

407. oxidation of 1-OH-midazolam to 1,4-Dihydroxy-midazolam in hepatocytes, EC 1.14.13.-, 1.14.14.1
   1'-OH-midazolam + H+ + NADPH + O2 -> 1,4-Dihydroxy-midazolam + H2O + NADP+  (endoplasmic reticulum)
   Genes: Cyp3a16 or Cyp3a41a or Cyp3a41b or Cyp3a44 or Cyp3a13
   Evidence: PMID 8689807, 3196361, 8185679, 18256203, 17635335

408. 15-DMT or M-III to 13,15-O-didesmethyl tacrolimus conversion
   15-DMT or M-III, 15-O-desmethyl tacrolimus + H+ + SAH -> 13,15-O-didesmethyl tacrolimus + SAM  (endoplasmic reticulum)
   Evidence: PMID 12190331, 7536652, 17965516

409. 15-DMT or M-III,... to 15,31-O-Didesmethyl-tacrolimus conversion
   15-DMT or M-III, 15-O-desmethyl tacrolimus + H+ + SAH -> 15,31-O-Didesmethyl-tacrolimus + SAM  (endoplasmic reticulum)
   Evidence: PMID 12190331, 7536652, 17965516

410. 1531TACRitr
   15,31-O-Didesmethyl-tacrolimus [endoplasmic reticulum] <-> 15,31-O-Didesmethyl-tacrolimus [cytosol]

411. efflux of 15, 31-O-Didesmethyl-tacrolimus into bile
   ATP [cytosol] + 15,31-O-Didesmethyl-tacrolimus [cytosol] + H2O [cytosol] -> ADP [cytosol] + 15,31-O-Didesmethyl-tacrolimus [extracellular] + H+ [cytosol] + Pi [cytosol]
   Evidence: PMID 10348790, 17965516, 12190331, 7534100

412. exit of 15, 31-O-Didesmethyl-tacrolimus into hepatic vein
   15,31-O-Didesmethyl-tacrolimus [cytosol] -> 15,31-O-Didesmethyl-tacrolimus [extracellular]
   Evidence: PMID 10348790, 17965516, 12190331, 7534100

413. SAH to 15,31-O-Didesmethyl-tacrolimus conversion
   H+ + SAH + 31-DMT or M-II, 31-O-desmethyl tacrolimus -> 15,31-O-Didesmethyl-tacrolimus + SAM  (endoplasmic reticulum)
   Evidence: PMID 12190331, 7536652, 17965516

414. demethylation of tacrolimus to 15-O-desmethyl tacrolimus in hepatocytes
   H+ + SAH + Tacrolimus -> 15-DMT or M-III, 15-O-desmethyl tacrolimus + SAM  (endoplasmic reticulum)
   Evidence: PMID 16501005, 12190331, 7536652, 1382896

415. 15DMTitr
   15-DMT or M-III, 15-O-desmethyl tacrolimus [endoplasmic reticulum] <-> 15-DMT or M-III, 15-O-desmethyl tacrolimus [cytosol]

416. efflux of 15-O-desmethyl tacrolimus into intestinal lumen by ABC transporter
   ATP [cytosol] + 15-DMT or M-III, 15-O-desmethyl tacrolimus [cytosol] + H2O [cytosol] -> ADP [cytosol] + 15-DMT or M-III, 15-O-desmethyl tacrolimus [extracellular] + H+ [cytosol] + Pi [cytosol]
   Evidence: PMID 12190331

417. exit of 15-O-desmethyl tacrolimus into portal blood
   15-DMT or M-III, 15-O-desmethyl tacrolimus [cytosol] <-> 15-DMT or M-III, 15-O-desmethyl tacrolimus [extracellular]
   Evidence: PMID 12676880, 8732283

418. glucuronidation of 1-OH-midazolam in enterocytes, EC 2.4.1.17
   1'-OH-midazolam + UDP-glucuronate -> 1'-OH-midazolam-glucuronide + H+ + UDP  (endoplasmic reticulum)
   Genes: Ugt2b1 or Ugt1a5
   Evidence: PMID 17998299

419. oxidation of midazolam to 1-OH-midazolam in hepatocytes, EC 1.14.13.-, 1.14.14.1
   H+ + NADPH + O2 + Midazolam -> 1'-OH-midazolam + H2O + NADP+  (endoplasmic reticulum)
   Genes: Cyp3a16 or Cyp3a41a or Cyp3a41b or Cyp3a44 or Cyp3a13
   Evidence: PMID 8689807, 3196361, 8185679, 18256203, 17635335

420. 1OHMDZitr
   1'-OH-midazolam [endoplasmic reticulum] <-> 1'-OH-midazolam [cytosol]

421. efflux of 1-OH-midazolam into portal blood
   1'-OH-midazolam [cytosol] <-> 1'-OH-midazolam [extracellular]
   Evidence: PMID 17498391

422. demethylation of tacrolimus to 31-O-desmethyl tacrolimus in hepatocytes
   H+ + SAH + Tacrolimus -> SAM + 31-DMT or M-II, 31-O-desmethyl tacrolimus  (endoplasmic reticulum)
   Evidence: PMID 16501005, 12190331, 7536652, 1382896

423. 31DMTitr
   31-DMT or M-II, 31-O-desmethyl tacrolimus [endoplasmic reticulum] <-> 31-DMT or M-II, 31-O-desmethyl tacrolimus [cytosol]

424. efflux of 31-O-desmethyl tacrolimus into intestinal lumen by ABC transporter
   ATP [cytosol] + H2O [cytosol] + 31-DMT or M-II, 31-O-desmethyl tacrolimus [cytosol] -> ADP [cytosol] + H+ [cytosol] + Pi [cytosol] + 31-DMT or M-II, 31-O-desmethyl tacrolimus [extracellular]
   Evidence: PMID 12190331

425. exit of 31-O-desmethyl tacrolimus into portal blood
   31-DMT or M-II, 31-O-desmethyl tacrolimus [cytosol] <-> 31-DMT or M-II, 31-O-desmethyl tacrolimus [extracellular]
   Evidence: PMID 12676880, 8732283

426. conversion of 3-hydroxy-lovastatin lactone to acid form, EC 3.1.1.2
   H2O + 3''-hydroxy-lovastatin lactone form -> H+ + 3''-hydroxy-lovastatin acid form  (cytosol)
   Genes: Pon3
   Evidence: PMID 1929403

427. release of 3-hydroxy-lovastatin acid form into bile
   ATP [cytosol] + H2O [cytosol] + 3''-hydroxy-lovastatin acid form [cytosol] -> ADP [cytosol] + H+ [cytosol] + Pi [cytosol] + 3''-hydroxy-lovastatin acid form [extracellular]
   Evidence: PMID 1929403